Pathway: Ubiquinone and other terpenoid-quinone biosynthesis - Desulforamulus ferrireducens
KEGG pathway dfg00130
Organism: Desulforamulus ferrireducens (Prokaryotes > Bacteria > Clostridia > Desulforamulus)
Derived from the reference map by orthology, which does not show that the pathway is active here.
Class: Metabolism > Metabolism of cofactors and vitamins

[Reactions]
* (1R,6R)-6-Hydroxy-2-succinylcyclohexa-2,4-diene-1-carboxylate => 2-Succinylbenzoate. 2-Succinylbenzoate + H2O <=> (1R,6R)-6-Hydroxy-2-succinylcyclohexa-2,4-diene-1-carboxylate (R04031, EC 4.2.1.113). Catalysed by o-succinylbenzoate synthase: B0537_14810.
* 2-Methoxy-6-all-trans-polyprenyl-1,4-benzoquinol => 5-Methoxy-2-methyl-3-(all-trans-polyprenyl)benzene-1,4-diol. S-Adenosyl-L-methionine + 2-Methoxy-6-all-trans-polyprenyl-1,4-benzoquinol <=> S-Adenosyl-L-homocysteine + 5-Methoxy-2-methyl-3-(all-trans-polyprenyl)benzene-1,4-diol (R09737, EC 2.1.1.201). Catalysed by demethylmenaquinone methyltransferase / 2-methoxy-6-polyprenyl-1,4-benzoquinol methylase: B0537_09155.
* 1,4-Dihydroxy-2-naphthoate + all-trans-Polyprenyl diphosphate => Demethylmenaquinol. all-trans-Polyprenyl diphosphate + 1,4-Dihydroxy-2-naphthoate <=> Demethylmenaquinol + Diphosphate + CO2 (R10757, EC 2.5.1.74). Catalysed by 1,4-dihydroxy-2-naphthoate polyprenyltransferase: B0537_02885, B0537_07315.
* Demethylmenaquinol => Menaquinol. Demethylmenaquinol + S-Adenosyl-L-methionine <=> Menaquinol + S-Adenosyl-L-homocysteine (R09736, EC 2.1.1.163). Catalysed by demethylmenaquinone methyltransferase / 2-methoxy-6-polyprenyl-1,4-benzoquinol methylase: B0537_09155.
* Chorismate => 3-[(1-Carboxyvinyl)oxy]benzoate. Chorismate <=> 3-[(1-Carboxyvinyl)oxy]benzoate + H2O (R10666, EC 4.2.1.151). Catalysed by chorismate dehydratase: B0537_11035.
* 2-Polyprenyl-6-methoxy-1,4-benzoquinone + S-Adenosyl-L-methionine <=> 2-Polyprenyl-3-methyl-6-methoxy-1,4-benzoquinone + S-Adenosyl-L-homocysteine (R08774). Catalysed by demethylmenaquinone methyltransferase / 2-methoxy-6-polyprenyl-1,4-benzoquinol methylase: B0537_09155.
